Nitrogen metabolism - Elaeis guineensis (African oil palm)
KEGG pathway egu00910
Organism: Elaeis guineensis (African oil palm) (Eukaryotes > Plants > Monocots > Palm family)
Derived from the reference map by orthology, which does not show that the pathway is active here.
Class: Metabolism > Energy metabolism

Assimilatory nitrate reduction, nitrate => ammonia (module M00531, complete in this genome)
1. Nitrate => Nitrite. Nitrite + NAD+ + H2O <=> Nitrate + NADH + H+ (R00794, EC 1.7.1.1, 1.7.1.2). Catalysed by nitrate reductase (NAD(P)H): 105035363. Alternatively: Nitrite + NADP+ + H2O <=> Nitrate + NADPH + H+ (R00796, EC 1.7.1.2, 1.7.1.3). Catalysed by nitrate reductase (NAD(P)H): 105035363.
2. Nitrite => Ammonia. Ammonia + 2 H2O + 6 Oxidized ferredoxin <=> Nitrite + 6 Reduced ferredoxin + 6 H+ (R00790, EC 1.7.7.1). Catalysed by ferredoxin-nitrite reductase: 105060899.

Further reactions
Ammonia => L-Glutamine. ATP + L-Glutamate + Ammonia <=> ADP + Orthophosphate + L-Glutamine (R00253, EC 6.3.1.2). Catalysed by glutamine synthetase: 105035493, 105041104, 105048492, 105053181, 105055426, 105057795, 105058949.
L-Glutamine => L-Glutamate. 2 L-Glutamate + 2 Oxidized ferredoxin <=> L-Glutamine + 2-Oxoglutarate + 2 Reduced ferredoxin + 2 H+ (R00021, EC 1.4.7.1). Catalysed by glutamate synthase (ferredoxin): 105049124, 105057601.
L-Glutamate <=> Ammonia. L-Glutamate + NAD+ + H2O <=> 2-Oxoglutarate + Ammonia + NADH + H+ (R00243, EC 1.4.1.3). Catalysed by glutamate dehydrogenase (NAD(P)+): 105034975, 105053917, 105058731.
L-Glutamate <=> Ammonia. L-Glutamate + NADP+ + H2O <=> 2-Oxoglutarate + Ammonia + NADPH + H+ (R00248, EC 1.4.1.3, 1.4.1.4). Catalysed by glutamate dehydrogenase (NAD(P)+): 105034975, 105053917, 105058731; glutamate dehydrogenase (NADP+): 105038023, 105047622.
L-Glutamine => L-Glutamate. 2 L-Glutamate + NAD+ <=> L-Glutamine + 2-Oxoglutarate + NADH + H+ (R00093, EC 1.4.1.14). Catalysed by glutamate synthase (NADH): 105039187.
CO2 => HCO3-. HCO3- + H+ <=> CO2 + H2O (R10092, EC 4.2.1.1). Catalysed by carbonic anhydrase: 105047151, 105048068, 105056288, 105058500; carbonic anhydrase: 105031978, 105038255, 105041350, 105041351, 105043002, 105043115, 105052122, 114913690, 140857441.
HCO3- + Cyanate => Carbamate. Cyanate + H+ + HCO3- <=> CO2 + Carbamate (R03546, EC 4.2.1.104). Catalysed by cyanate lyase: 105054453.
Formamide => Ammonia + Formate. Formamide + H2O <=> Formate + Ammonia (R00524, EC 3.5.1.49). Catalysed by formamidase: 105034073, 105058674, 105058713, 140850868, 140855631, 140855632.

Other genes on the map
105033813: high affinity nitrate transporter 2.4 [K02575]
105046035: high-affinity nitrate transporter 2.3 [K02575]
105046269: high-affinity nitrate transporter 2.3-like [K02575]
105049244: LOW QUALITY PROTEIN: probable high-affinity nitrate transporter 2.4 [K02575]

Modules complete in this genome
Assimilatory nitrate reduction, nitrate => ammonia (M00531)
